A KEGG organism pathway
Organism: Rhodocytophaga rosea (Prokaryotes > Bacteria > Bacteroidota > Rhodocytophaga)
Genes are placed on KEGG's reference pathway by orthology. The organism may not use every step.

Reaction sequence 1:
Step 1: alpha-D-Glucose => alpha-D-Glucose 6-phosphate. ATP + alpha-D-Glucose <=> ADP + alpha-D-Glucose 6-phosphate (R01786, EC 2.7.1.2). Catalysed by glucokinase: GXP67_30270, GXP67_23615, GXP67_30495, GXP67_24675.
Step 2: alpha-D-Glucose 6-phosphate <=> D-Glucose 1-phosphate. D-Glucose 1-phosphate <=> alpha-D-Glucose 6-phosphate (R00959, EC 5.4.2.2). Catalysed by phosphoglucomutase: GXP67_18595.
Step 3: D-Glucose 1-phosphate <=> UDP-glucose. UTP + D-Glucose 1-phosphate <=> Diphosphate + UDP-glucose (R00289, EC 2.7.7.9). Catalysed by UTP--glucose-1-phosphate uridylyltransferase: GXP67_04475, galU (GXP67_25010).

Reaction sequence 2:
Step 1: D-Fructose 6-phosphate <=> D-Mannose 6-phosphate. D-Mannose 6-phosphate <=> D-Fructose 6-phosphate (R00772, EC 5.3.1.8). Catalysed by mannose-6-phosphate isomerase: GXP67_14820.
Step 2: D-Mannose 6-phosphate <=> D-Mannose 1-phosphate (R01818, EC 5.4.2.8). Catalysed by phosphomannomutase: glmM (GXP67_09285).
Step 3: D-Mannose 1-phosphate <=> GDP-mannose. GTP + D-Mannose 1-phosphate <=> Diphosphate + GDP-mannose (R00885, EC 2.7.7.13). Catalysed by mannose-1-phosphate guanylyltransferase: GXP67_23440.
Step 4: GDP-mannose => GDP-4-dehydro-6-deoxy-D-mannose. GDP-mannose <=> GDP-4-dehydro-6-deoxy-D-mannose + H2O (R00888, EC 4.2.1.47). Catalysed by GDPmannose 4,6-dehydratase: gmd (GXP67_04670), GXP67_16980.
Step 5: GDP-4-dehydro-6-deoxy-D-mannose => GDP-4-amino-4,6-dideoxy-alpha-D-mannose. GDP-4-amino-4,6-dideoxy-alpha-D-mannose + 2-Oxoglutarate <=> GDP-4-dehydro-6-deoxy-D-mannose + L-Glutamate (R10460, EC 2.6.1.102). Catalysed by perosamine synthetase: GXP67_20395, GXP67_27950.

Reaction sequence 3:
Step 1: alpha-D-Galactose => alpha-D-Galactose 1-phosphate. ATP + alpha-D-Galactose <=> ADP + alpha-D-Galactose 1-phosphate (R01092, EC 2.7.1.6). Catalysed by galactokinase: GXP67_21910, GXP67_32230.
Step 2: alpha-D-Galactose 1-phosphate <=> UDP-alpha-D-galactose. UDP-glucose + alpha-D-Galactose 1-phosphate <=> D-Glucose 1-phosphate + UDP-alpha-D-galactose (R00955, EC 2.7.7.12). Catalysed by UDPglucose--hexose-1-phosphate uridylyltransferase: galT (GXP67_13540), GXP67_32235.

Reaction sequence 4:
Step 1: UDP-glucose <=> UDP-alpha-D-galactose (R00291, EC 5.1.3.2). Catalysed by UDP-glucose 4-epimerase: GXP67_13400, galE (GXP67_17590), GXP67_20390.
Step 2: UDP-alpha-D-galactose <=> UDP-alpha-D-galactofuranose (R00505, EC 5.4.99.9). Catalysed by UDP-galactopyranose mutase: glf (GXP67_22610).

Reaction sequence 5 (genes listed for only part of it):
Step 1: D-Fructose 6-phosphate => D-Glucosamine 6-phosphate. L-Glutamine + D-Fructose 6-phosphate <=> L-Glutamate + D-Glucosamine 6-phosphate (R00768, EC 2.6.1.16). Catalysed by glutamine---fructose-6-phosphate transaminase (isomerizing): glmS (GXP67_16550), GXP67_17360.
Step 2: D-Glucosamine 6-phosphate <=> alpha-D-Glucosamine 1-phosphate. Reaction R02060. No gene is listed for this step.
Step 3: alpha-D-Glucosamine 1-phosphate => N-Acetyl-alpha-D-glucosamine 1-phosphate. Reaction R05332. No gene is listed for this step.
Step 4: N-Acetyl-alpha-D-glucosamine 1-phosphate => UDP-N-acetyl-alpha-D-glucosamine. Reaction R00416. No gene is listed for this step.
Step 5: UDP-N-acetyl-alpha-D-glucosamine => UDP-N-acetyl-3-(1-carboxyvinyl)-D-glucosamine. Phosphoenolpyruvate + UDP-N-acetyl-alpha-D-glucosamine <=> UDP-N-acetyl-3-(1-carboxyvinyl)-D-glucosamine + Orthophosphate (R00660, EC 2.5.1.7). Catalysed by UDP-N-acetylglucosamine 1-carboxyvinyltransferase: murA (GXP67_25685).
Step 6: UDP-N-acetyl-3-(1-carboxyvinyl)-D-glucosamine => UDP-N-acetylmuramate. UDP-N-acetylmuramate + NAD+ <=> UDP-N-acetyl-3-(1-carboxyvinyl)-D-glucosamine + NADH + H+ (R03191, EC 1.3.1.98). Catalysed by UDP-N-acetylmuramate dehydrogenase: murB (GXP67_17985). Alternatively: UDP-N-acetylmuramate + NADP+ <=> UDP-N-acetyl-3-(1-carboxyvinyl)-D-glucosamine + NADPH + H+ (R03192, EC 1.3.1.98). Catalysed by UDP-N-acetylmuramate dehydrogenase: murB.

Reaction sequence 6 (genes listed for only part of it):
Step 1: UDP-glucose => UDP-glucuronate. UDP-glucose + H2O + 2 NAD+ <=> UDP-glucuronate + 2 NADH + 2 H+ (R00286, EC 1.1.1.22). Catalysed by UDPglucose 6-dehydrogenase: GXP67_17605.
Step 2: UDP-glucuronate => UDP-D-xylose. UDP-glucuronate <=> UDP-D-xylose + CO2 (R01384, EC 4.1.1.35). Catalysed by UDP-glucuronate decarboxylase: GXP67_29820.
Step 3: UDP-D-xylose <=> UDP-L-arabinose. Reaction R01473. No gene is listed for this step.

Further reactions:
- 1,6-Anhydro-N-acetyl-beta-muramate => N-Acetylmuramic acid 6-phosphate. ATP + 1,6-Anhydro-N-acetyl-beta-muramate + H2O <=> ADP + N-Acetylmuramic acid 6-phosphate (R12755, EC 2.7.1.170). Catalysed by anhydro-N-acetylmuramic acid kinase: GXP67_32705.
- D-Glucuronate => D-Glucuronate 1-phosphate. ATP + D-Glucuronate <=> ADP + D-Glucuronate 1-phosphate (R01476, EC 2.7.1.43). Catalysed by glucuronokinase: GXP67_25005.
- D-Glucosamine 6-phosphate => D-Fructose 6-phosphate. D-Glucosamine 6-phosphate + H2O <=> D-Fructose 6-phosphate + Ammonia (R00765, EC 3.5.99.6). Catalysed by glucosamine-6-phosphate deaminase: nagB (GXP67_07875), GXP67_32860.
- UDP-N-acetyl-alpha-D-glucosamine <=> UDP-N-acetyl-D-galactosamine (R00418, EC 5.1.3.7). Catalysed by UDP-N-acetylglucosamine/UDP-N-acetyl-alpha-D-glucosaminouronate 4-epimerase: GXP67_17580.
- UDP-N-acetyl-alpha-D-glucosamine <=> UDP-N-acetyl-D-mannosamine (R00420, EC 5.1.3.14). Catalysed by UDP-N-acetylglucosamine 2-epimerase (non-hydrolysing): wecB (GXP67_05070).
- Chitin => N-Acetyl-D-glucosamine. Chitin + H2O <=> N-Acetyl-D-glucosamine + Chitin (R01206, EC 3.2.1.14). Catalysed by chitinase: GXP67_10260, GXP67_30355.
- N-Acetyl-D-glucosamine 6-phosphate => D-Glucosamine 6-phosphate. N-Acetyl-D-glucosamine 6-phosphate + H2O <=> D-Glucosamine 6-phosphate + Acetate (R02059, EC 3.5.1.25). Catalysed by N-acetylglucosamine-6-phosphate deacetylase: nagA (GXP67_32875).
- Chitin => Chitobiose. Chitin + H2O <=> Chitobiose + Chitin (R02334, EC 3.2.1.14). Catalysed by chitinase: GXP67_10260, GXP67_30355.
- Chitobiose => N-Acetyl-D-glucosamine. Chitobiose + H2O <=> 2 N-Acetyl-D-glucosamine (R00022, EC 3.2.1.52). Catalysed by beta-N-acetylhexosaminidase: GXP67_09845, GXP67_14765, GXP67_18160; hexosaminidase: GXP67_13350, GXP67_17715.
- N-Acetylmuramic acid 6-phosphate <=> N-Acetyl-D-glucosamine 6-phosphate. (R)-Lactate + N-Acetyl-D-glucosamine 6-phosphate <=> N-Acetylmuramic acid 6-phosphate + H2O (R08555, EC 4.2.1.126). Catalysed by N-acetylmuramic acid 6-phosphate etherase: murQ (GXP67_26100).
- alpha-D-Glucose 6-phosphate <=> beta-D-Fructose 6-phosphate (R02740, EC 5.3.1.9). Catalysed by glucose-6-phosphate isomerase: pgi (GXP67_33530).
- alpha-D-Glucose 6-phosphate <=> D-Fructose 6-phosphate (R13199, EC 5.3.1.9). Catalysed by glucose-6-phosphate isomerase: pgi.
- D-Glucose 1-phosphate <=> CDP-glucose. CTP + D-Glucose 1-phosphate <=> Diphosphate + CDP-glucose (R00956, EC 2.7.7.33). Catalysed by glucose-1-phosphate cytidylyltransferase: GXP67_10420, rfbF (GXP67_25715).
- 1,4-beta-D-Xylan => D-Xylose. D-Xylose + 1,4-beta-D-Xylan <=> 1,4-beta-D-Xylan + H2O (R01433, EC 3.2.1.37). Catalysed by xylan 1,4-beta-xylosidase: GXP67_06070, GXP67_21485.
- UDP-L-arabinose <=> UDP-L-arabinofuranose (R09009, EC 5.4.99.9). Catalysed by UDP-galactopyranose mutase: glf.
- GDP-L-fucose <=> GDP-4-dehydro-6-deoxy-D-mannose. GDP-L-fucose + NADP+ <=> GDP-4-dehydro-6-deoxy-D-mannose + NADPH + H+ (R05692, EC 1.1.1.271). Catalysed by GDP-L-fucose synthase: GXP67_29730.
- D-Fructose => D-Fructose 6-phosphate. ATP + D-Fructose <=> ADP + D-Fructose 6-phosphate (R00760, EC 2.7.1.4). Catalysed by fructokinase: GXP67_20895, GXP67_28020, GXP67_32905.

Other genes on the map:
- GXP67_24460: N-acetylneuraminate synthase [K05304; EC 2.5.1.56, 2.5.1.57, 2.5.1.132]
- GXP67_17595: nucleotide sugar dehydrogenase [K02474; EC 1.1.1.136, 1.1.1.-]
- pseB (GXP67_20260): UDP-N-acetylglucosamine 4,6-dehydratase (inverting) [K15894; EC 4.2.1.115]
- pseG (GXP67_20315): UDP-2,4-diacetamido-2,4, 6-trideoxy-beta-L-altropyranose hydrolase [K15897; EC 3.6.1.57]
- GXP67_10895: NAD-dependent epimerase/dehydratase family protein [K12454; EC 5.1.3.10]

The pathway described above: Amino sugar and nucleotide sugar metabolism - Rhodocytophaga rosea
KEGG pathway rhoz00520
Class: Metabolism > Glycan biosynthesis and metabolism

Modules complete in this genome:
- UDP-Glc biosynthesis, Glc => UDP-Glc (M00549)
- UDP-Gal biosynthesis, Gal => UDP-Gal (M00554)
- GDP-D-Rha4N biosynthesis, Fru-6P => GDP-D-Rha4N (M01006)
- UDP-Galf biosynthesis, UDP-Glc => UDP-Galf (M01004)
- GDP-Man biosynthesis, Fru-6P => GDP-Man (M01000)
